Peptidoglycan recycling in Cohnella xylanilytica

Class: Cell wall biogenesis. Proteins placed by automatic annotation (unreviewed entries).

Member: anhydro-N-acetylmuramic acid kinase (EC 2.7.1.170). Genes: anmK (H7B90_24915, A0A841U964)
  1,6-anhydro-N-acetyl-beta-muramate + ATP + H2O = N-acetyl-D-muramate 6-phosphate + ADP + H(+) [RHEA:24952]
